D-Amino acid metabolism - Kwoniella newhampshirensis
KEGG pathway kne00470
Organism: Kwoniella newhampshirensis (Eukaryotes > Fungi > Basidiomycetes > Tremellomycetes)
Genes are placed on KEGG's reference pathway by orthology. The organism may not use every step.
Class: Metabolism > Metabolism of other amino acids

Reactions:
  cis-4-Hydroxy-D-proline => 1-Pyrroline-4-hydroxy-2-carboxylate. cis-4-Hydroxy-D-proline + Oxygen <=> 1-Pyrroline-4-hydroxy-2-carboxylate + Hydrogen peroxide (R04221, EC 1.4.3.3). Catalysed by D-amino-acid oxidase: IAR55_003209 (92180467), IAR55_004745 (92182003), IAR55_006856 (92184114).
  D-Arginine => D-Ornithine. D-Arginine + H2O <=> D-Ornithine + Urea (R02458, EC 3.5.3.10). Catalysed by guanidinobutyrase / D-arginase: IAR55_003172 (92180430), IAR55_006335 (92183593).
  D-Ornithine => 5-Amino-2-oxopentanoic acid. D-Ornithine + H2O + Oxygen <=> 5-Amino-2-oxopentanoic acid + Ammonia + Hydrogen peroxide (R02457, EC 1.4.3.3). Catalysed by D-amino-acid oxidase: IAR55_003209, IAR55_004745, IAR55_006856.
  D-Arginine => 5-Guanidino-2-oxopentanoate. D-Arginine + H2O + Oxygen <=> 5-Guanidino-2-oxopentanoate + Ammonia + Hydrogen peroxide (R02923, EC 1.4.3.3). Catalysed by D-amino-acid oxidase: IAR55_003209, IAR55_004745, IAR55_006856.
  D-Serine <=> Pyruvate. D-Serine <=> Pyruvate + Ammonia (R00221, EC 4.3.1.18). Catalysed by D-serine ammonia-lyase: IAR55_006336 (92183594).
  D-Proline => 1-Pyrroline-2-carboxylate. D-Proline + Oxygen <=> 1-Pyrroline-2-carboxylate + Hydrogen peroxide (R02894, EC 1.4.3.3). Catalysed by D-amino-acid oxidase: IAR55_003209, IAR55_004745, IAR55_006856.
